Organism: Avicennia marina
Source: MapMan bin assignment (PLAZA 5.0)

Hydroxymethyltransferase (5):
MSTRG.20306, MSTRG.27846, MSTRG.9795, MSTRG.5224, MSTRG.4246

MapMan bin: Amino acid metabolism > biosynthesis > serine family > glycine
Identifier: 4.1.4.3
Parent bin: Amino acid metabolism > biosynthesis > serine family
Child terms with annotated genes: Amino acid metabolism > biosynthesis > serine family > glycine > serine hydroxymethyltransferase (SHM) (5)
